Sphingolipid metabolism - Actinomyces naeslundii
KEGG pathway ane00600
Organism: Actinomyces naeslundii (Prokaryotes > Bacteria > Actinomycetota > Actinomyces)
Projected from a reference pathway through KEGG orthologs, so not all of it need apply to this organism.
Class: Metabolism > Lipid metabolism

Reactions
- Digalactosylceramide => Galactosylceramide. Digalactosylceramide + H2O <=> Galactosylceramide + D-Galactose (R04019, EC 3.2.1.22). Catalysed by alpha-galactosidase: galA (ATCC27039_05870), ATCC27039_23740.
- Lactosylceramide => Glucosylceramide. Lactosylceramide + H2O <=> Glucosylceramide + D-Galactose (R03355, EC 3.2.1.23). Catalysed by beta-galactosidase: ATCC27039_22770.
- GM4 => Galactosylceramide. Galactosylceramide + N-Acetylneuraminate <=> GM4 + H2O (R04018, EC 3.2.1.18). Catalysed by sialidase-1: ATCC27039_04920, ATCC27039_15850, ATCC27039_17990.
- alpha-D-Galactosyl-(1->4)-beta-D-galactosyl-(1->4)-beta-D-glucosyl-(1<->1)-ceramide => Lactosylceramide. alpha-D-Galactosyl-(1->4)-beta-D-galactosyl-(1->4)-beta-D-glucosyl-(1<->1)-ceramide + H2O <=> D-Galactose + Lactosylceramide (R03618, EC 3.2.1.22). Catalysed by alpha-galactosidase: galA, ATCC27039_23740.
- GM3 => Lactosylceramide. Lactosylceramide + N-Acetylneuraminate <=> GM3 + H2O (R03491, EC 3.2.1.18). Catalysed by sialidase-1: ATCC27039_04920, ATCC27039_15850, ATCC27039_17990.
